Exchange and demand reactions in TM7 phylum sp. oral taxon 952
Subsystem of 2572089.3 (emmamglass/PATHGENN), a genome-scale metabolic model of TM7 phylum sp. oral taxon 952. It holds 54 reactions.

Boundary reactions, extracellular, both ways: L-Valine; Thiamin; Co2+; Deoxycytidine; Phosphate; PAN; Citrulline; L-Alanine; Folate; Mg; L-Threonine; Trithionate; Na+; Ca2+; L-Asparagine; Nicotinamide; L-Tyrosine; Oxaloacetate; L-Proline; PQQH2; L-Phenylalanine; Fe2+; Oxalate; D-Fructose; BIOT; L-Glutamate; L-Leucine; Sulfate; Nitrate; L-Tryptophan; Deoxyadenosine; Cl-; K+; Riboflavin; D-Ribose; L-Histidine; L-Cysteine; Pyridoxol; L-Methionine; Mn2+; H2O; H+; Nitrite; Ubiquinol-8; GLCN; L-Arginine; L-Aspartate; L-Glutamine; Glycine; L-Isoleucine; L-Lysine; L-Serine; D-Glucose.
Boundary reactions, cytosol, leaves the system: Biomass.